Glycerol Metabolism (SMP0425230)

Organism: Paenibacillus lactis 154
Category: Metabolite Pathway / Metabolic
Propagated by homology from SMP0000931

Description:
Glycerol metabolism starts with glycerol is introduced into the cytoplasm through a glycerol channel GlpF Glycerol is then phosphorylated through an ATP mediated glycerol kinase resulting in a Glycerol 3-phosphate. This compound can also be obtained through a glycerophosphodiester reacting with water through a glycerophosphoryl diester phosphodiesterase or it can also be introduced into the cytoplasm through a glycerol-3-phosphate:phosphate antiporter. Glycerol 3-phosphate is then metabolized into a dihydroxyacetone phosphate in both aerobic or anaerobic conditions. In anaerobic conditions the metabolism is done through the reaction of glycerol 3-phosphate with a menaquinone mediated by a glycerol-3-phosphate dehydrogenase protein complex. In aerobic conditions, the metabolism is done through the reaction of glycerol 3-phosphate with ubiquinone mediated by a glycerol-3-phosphate dehydrogenase [NAD(P]+]. Dihydroxyacetone phosphate is then introduced into the fructose metabolism by turning a dihydroxyacetone into an isomer through a triosephosphate isomerase resulting in a D-glyceraldehyde 3-phosphate which in turn reacts with a phosphate through a NAD dependent Glyceraldehyde 3-phosphate dehydrogenase resulting in a glyceric acid 1,3-biphosphate. This compound is desphosphorylated by a phosphoglycerate kinase resulting in a 3-phosphoglyceric acid.This compound in turn can either react with a 2,3-bisphosphoglycerate-independent phosphoglycerate mutase or a 2,3-bisphosphoglycerate-independent phosphoglycerate mutase resulting in a 2-phospho-D-glyceric acid. This compound interacts with an enolase resulting in a phosphoenolpyruvic acid and water. Phosphoenolpyruvic acid can react either through a AMP driven phosphoenoylpyruvate synthase or a ADP driven pyruvate kinase protein complex resulting in a pyruvic acid. Pyruvic acid reacts with CoA through a NAD driven pyruvate dehydrogenase complex resulting in a carbon dioxide and a Acetyl-CoA which gets incorporated into the TCA cycle pathway.

Proteins:
Fructose-1,6-bisphosphatase; Inositol monophosphatase; Phosphoglycerate kinase; Transcriptional regulator; Pyruvate kinase; Glycerol-3-phosphate dehydrogenase; Oxidoreductase; Glycolate oxidase iron-sulfur subunit; Glycerol-3-phosphate dehydrogenase [NAD(P)+]; ATP-dependent 6-phosphofructokinase; Kinase; Triosephosphate isomerase; Glyceraldehyde-3-phosphate dehydrogenase; Phosphoglycerate mutase; 2,3-bisphosphoglycerate-independent phosphoglycerate mutase; Glucose-6-phosphate isomerase; Phosphocarrier protein HPr; Glycerophosphoryl diester phosphodiesterase; Pgi

Genes in the diagram:
PaelaDRAFT_0142, PaelaDRAFT_0227, PaelaDRAFT_5853, PaelaDRAFT_2117

Compounds and other labels in the diagram:
2-Phospho-D-glyceric acid; 3-Phosphoglyceric acid; Acetyl-CoA; Adenosine diphosphate; Adenosine monophosphate; Adenosine triphosphate; a glycerophosphodiester; Alcohol; Calcium; Carbon dioxide; Coenzyme A; D-Glyceraldehyde 3-phosphate; Dihydroxyacetone phosphate; FAD; Fructose 1,6-bisphosphate; Fructose 6-phosphate; Glucose; Glyceric acid 1,3-biphosphate; Glycerol; Glycerol 3-phosphate; Hydrogen Ion; Magnesium; Menaquinol 8; menaquinone-8; NAD; NADH; Phosphate; Phosphoenolpyruvic acid; Protein; Pyruvate; Pyruvic acid; transcriptional regulator; Ubiquinol-1; Ubiquinone-1; Water; β-D-Glucose 6-phosphate

Reactions among these elements:
1. Dihydroxyacetone phosphate <=> D-Glyceraldehyde 3-phosphate; catalyst: Triosephosphate isomerase, triosephosphate isomerase
2. D-Glyceraldehyde 3-phosphate + NAD => Glyceric acid 1,3-biphosphate + Phosphate + NADH; catalyst: Glyceraldehyde-3-phosphate dehydrogenase
3. Glyceric acid 1,3-biphosphate + Adenosine diphosphate => Adenosine triphosphate + 3-Phosphoglyceric acid; catalyst: phosphoglycerate kinase
4. 3-Phosphoglyceric acid => 2-Phospho-D-glyceric acid; catalyst: 2,3-bisphosphoglycerate-independent phosphoglycerate mutase, phosphoglycerate mutase
5. Dihydroxyacetone phosphate + NADH + Hydrogen Ion <=> Glycerol 3-phosphate + NAD; catalyst: Glycerol-3-phosphate dehydrogenase
6. Phosphoenolpyruvic acid + Adenosine diphosphate + Hydrogen Ion => Adenosine triphosphate + Pyruvic acid; catalyst: pyruvate kinase, Pyruvate kinase
7. NAD + Coenzyme A + Pyruvic acid => Acetyl-CoA + Carbon dioxide + NADH
8. β-D-Glucose 6-phosphate <=> Fructose 6-phosphate; catalyst: Glucose-6-phosphate isomerase
9. Fructose 6-phosphate + Phosphate => Fructose 1,6-bisphosphate + Water; catalyst: fructose-1,6-bisphosphatase
10. Fructose 6-phosphate + Adenosine triphosphate => Fructose 1,6-bisphosphate + Hydrogen Ion + Adenosine diphosphate; catalyst: ATP-dependent 6-phosphofructokinase